Protein homeostasis > ubiquitin-proteasome system > 26S proteasome > 19S regulatory particle > lid subcomplex > regulatory component RPN3
Marchantia polymorpha, MapMan bin assignment (MapMan store resource 538)

Identifier: 19.2.5.2.2.1
Parent bin: Protein homeostasis > ubiquitin-proteasome system > 26S proteasome > 19S regulatory particle > lid subcomplex

Genes assigned to this bin (1):
- mapoly0015s0013
